Organism: Ruegeria pomeroyi DSS-3
Source: RPOM246200Cyc 24.0 (computationally predicted pathway/genome database)

Reaction steps:
1. initiator tRNAMet + L-methionine + ATP => an L-methionyl-[initiator tRNAMet] + diphosphate + AMP (EC 6.1.1.10)
   enzyme: methionine--tRNA ligase, encoded by SPO_RS07160
2. a tRNAGly + glycine + ATP => a glycyl-[tRNAGly] + diphosphate + AMP (EC 6.1.1.14)
   enzyme: glycine--tRNA ligase subunit alpha, encoded by SPO_RS06905
   enzyme: glycine--tRNA ligase subunit beta, encoded by SPO_RS06925
3. a tRNAHis + L-histidine + ATP => an L-histidyl-[tRNAHis] + diphosphate + AMP (EC 6.1.1.21)
   enzyme: histidine--tRNA ligase, encoded by SPO_RS03370
4. L-lysine + a tRNALys + ATP => an L-lysyl-[tRNALys] + diphosphate + AMP (EC 6.1.1.6)
   enzyme: lysine--tRNA ligase, encoded by SPO_RS02300
5. elongator tRNAMet + L-methionine + ATP => an L-methionyl-[elongator tRNAMet] + diphosphate + AMP (EC 6.1.1.10)
   enzyme: methionine--tRNA ligase, encoded by SPO_RS07160
6. a tRNAPhe + L-phenylalanine + ATP => an L-phenylalanyl-[tRNAPhe] + diphosphate + AMP (EC 6.1.1.20)
   enzyme: phenylalanine--tRNA ligase subunit beta, encoded by SPO_RS18205, SPO_RS17670
7. a tRNAPro + L-proline + ATP => an L-prolyl-[tRNAPro] + diphosphate + AMP (EC 6.1.1.15)
   enzyme: proline--tRNA ligase, encoded by SPO_RS05690
8. a tRNAser + L-serine + ATP => an L-seryl-[tRNAser] + diphosphate + AMP (EC 6.1.1.11)
   enzyme: serine--tRNA ligase, encoded by SPO_RS11785
9. a tRNAThr + L-threonine + ATP => an L-threonyl-[tRNAThr] + diphosphate + AMP (EC 6.1.1.3)
   enzyme: threonine--tRNA ligase, encoded by SPO_RS06530
10. L-tryptophan + a tRNATrp + ATP => AMP + diphosphate + an L-tryptophanyl-[tRNATrp] (EC 6.1.1.2)
   enzyme: tryptophan--tRNA ligase, encoded by SPO_RS01985
11. a tRNATyr + L-tyrosine + ATP => an L-tyrosyl-[tRNATyr] + diphosphate + AMP (EC 6.1.1.1)
   enzyme: tyrosine--tRNA ligase, encoded by SPO_RS12615
12. tRNAasp + L-aspartate + ATP => an L-aspartyl-[tRNAasp] + diphosphate + AMP (EC 6.1.1.12)
   enzyme: aspartate--tRNA(Asp/Asn) ligase, encoded by SPO_RS04665
13. tRNAAsn + L-asparagine + ATP => an L-asparaginyl-[tRNAAsn] + diphosphate + AMP (EC 6.1.1.22)
   no enzyme is linked to this step in the database
14. a tRNAAla + L-alanine + ATP => an L-alanyl-[tRNAAla] + diphosphate + AMP (EC 6.1.1.7)
   enzyme: alanine--tRNA ligase, encoded by SPO_RS10315
15. a tRNAVal + L-valine + ATP => an L-valyl-[tRNAVal] + diphosphate + AMP (EC 6.1.1.9)
   enzyme: valine--tRNA ligase, encoded by SPO_RS15320
16. a tRNALeu + L-leucine + ATP => an L-leucyl-[tRNALeu] + diphosphate + AMP (EC 6.1.1.4)
   enzyme: leucine--tRNA ligase, encoded by SPO_RS17375
17. a tRNAIle + L-isoleucine + ATP => an L-isoleucyl-[tRNAIle] + diphosphate + AMP (EC 6.1.1.5)
   enzyme: isoleucine--tRNA ligase, encoded by SPO_RS15890
18. a tRNAglu + L-glutamate + ATP => an L-glutamyl-[tRNAGlu] + diphosphate + AMP (EC 6.1.1.17)
   enzyme: glutamate--tRNA ligase 2, encoded by SPO_RS10930
   enzyme: glutamate--tRNA ligase, encoded by SPO_RS02175
19. a tRNAGln + L-glutamine + ATP => an L-glutaminyl-[tRNAGln] + diphosphate + AMP (EC 6.1.1.18)
   no enzyme is linked to this step in the database
20. a tRNACys + L-cysteine + ATP => an L-cysteinyl-[tRNACys] + diphosphate + AMP (EC 6.1.1.16)
   enzyme: cysteine--tRNA ligase, encoded by SPO_RS10805
21. a tRNAArg + L-arginine + ATP => an L-arginyl-[tRNAArg] + diphosphate + AMP (EC 6.1.1.19)
   enzyme: arginine--tRNA ligase, encoded by SPO_RS12710

Genes (73): SPO_RS07160, SPO_RS06905, SPO_RS06925, SPO_RS03370, SPO_RS02300, SPO_RS18205, SPO_RS17670, SPO_RS05690, SPO_RS11785, SPO_RS06530, SPO_RS01985, SPO_RS12615, SPO_RS04665, SPO_RS10315, SPO_RS15320, SPO_RS17375, SPO_RS15890, SPO_RS10930, SPO_RS02175, SPO_RS10805, SPO_RS12710, SPO_RS02735, SPO_RS10210, SPO_RS18685, SPO_RS02420, SPO_RS06305, SPO_RS03115, SPO_RS00810, SPO_RS08805, SPO_RS08810, SPO_RS19280, SPO_RS16550, SPO_RS01240, SPO_RS15245, SPO_RS11615, SPO_RS07100, SPO_RS10725, SPO_RS19150, SPO_RS03515, SPO_RS13245, SPO_RS16625, SPO_RS19275, SPO_RS01245, SPO_RS16545, SPO_RS18360, SPO_RS11025, SPO_RS10720, SPO_RS13190, SPO_RS13185, SPO_RS03685, SPO_RS20520, SPO_RS05210, SPO_RS10205, SPO_RS18595, SPO_RS09765, SPO_RS13905, SPO_RS10110, SPO_RS00815, SPO_RS10840, SPO_RS01060, SPO_RS12675, SPO_RS20175, SPO_RS11010, SPO_RS16530, SPO_RS19260, SPO_RS17710, SPO_RS01420, SPO_RS08995, SPO_RS05925, SPO_RS05930, SPO_RS05915, SPO_RS15240, SPO_RS10365

Pathway name: tRNA charging

Identifier: TRNA-CHARGING-PWY
Pathway class: Aminoacyl-tRNA Charging; Metabolic Clusters
Evidence: computational
